Lipoic acid metabolism - Spiroplasma apis
KEGG pathway sapi00785
Organism: Spiroplasma apis (Prokaryotes > Bacteria > Mycoplasmatota > Spiroplasma)
Projected from a reference pathway through KEGG orthologs, so not all of it need apply to this organism.
Class: Metabolism > Metabolism of cofactors and vitamins

[Pyruvate oxidation, pyruvate => acetyl-CoA (module M00307, complete in this genome)]
1. Pyruvate + Thiamin diphosphate => 2-(alpha-Hydroxyethyl)thiamine diphosphate. Pyruvate + Thiamin diphosphate <=> 2-(alpha-Hydroxyethyl)thiamine diphosphate + CO2 (R00014, EC 1.2.4.1). Catalysed by pyruvate dehydrogenase E1 component subunit alpha: pdhA (SAPIS_v1c09400); pyruvate dehydrogenase E1 component subunit beta: pdhB (SAPIS_v1c09390).
2. 2-(alpha-Hydroxyethyl)thiamine diphosphate + Enzyme N6-(lipoyl)lysine <=> [Dihydrolipoyllysine-residue acetyltransferase] S-acetyldihydrolipoyllysine + Thiamin diphosphate (R03270, EC 1.2.4.1). Catalysed by pyruvate dehydrogenase E1 component subunit alpha: pdhA; pyruvate dehydrogenase E1 component subunit beta: pdhB.
3. [Dihydrolipoyllysine-residue acetyltransferase] S-acetyldihydrolipoyllysine => Acetyl-CoA + Enzyme N6-(dihydrolipoyl)lysine. Acetyl-CoA + Enzyme N6-(dihydrolipoyl)lysine <=> CoA + [Dihydrolipoyllysine-residue acetyltransferase] S-acetyldihydrolipoyllysine (R02569, EC 2.3.1.12). Catalysed by pyruvate dehydrogenase E2 component (dihydrolipoyllysine-residue acetyltransferase): pdhC (SAPIS_v1c09380).
Alternative to steps 1-3: Pyruvate => Acetyl-CoA. Pyruvate + CoA + NAD+ <=> Acetyl-CoA + CO2 + NADH + H+ (R00209, EC 1.2.1.104). Catalysed by pyruvate dehydrogenase E1 component subunit alpha: pdhA; pyruvate dehydrogenase E1 component subunit beta: pdhB; dihydrolipoyl dehydrogenase: pdhD (SAPIS_v1c09370); pyruvate dehydrogenase E2 component (dihydrolipoyllysine-residue acetyltransferase): pdhC.
4. Enzyme N6-(dihydrolipoyl)lysine <=> Enzyme N6-(lipoyl)lysine. Enzyme N6-(dihydrolipoyl)lysine + NAD+ <=> Enzyme N6-(lipoyl)lysine + NADH + H+ (R07618, EC 1.8.1.4). Catalysed by dihydrolipoyl dehydrogenase: pdhD.

[Further reactions]
Dihydrolipoylprotein <=> Lipoylprotein. Dihydrolipoylprotein + NAD+ <=> Lipoylprotein + NADH + H+ (R03815, EC 1.8.1.4). Catalysed by dihydrolipoyl dehydrogenase: pdhD.
(R)-Lipoate => Lipoyl-AMP. ATP + (R)-Lipoate <=> Diphosphate + Lipoyl-AMP (R07770, EC 6.3.1.20). Catalysed by lipoate---protein ligase: lplA (SAPIS_v1c09410).
Octanoic acid => [Lipoyl-carrier protein E2]-N6-octanoyl-L-lysine. ATP + Octanoic acid + Lipoyl-carrier protein E2 <=> [Lipoyl-carrier protein E2]-N6-octanoyl-L-lysine + AMP + Diphosphate (R12429, EC 6.3.1.20). Catalysed by lipoate---protein ligase: lplA.
(R)-Lipoate => Lipoylprotein. ATP + (R)-Lipoate + Glycine cleavage system H <=> Lipoylprotein + AMP + Diphosphate (R12433, EC 6.3.1.20). Catalysed by lipoate---protein ligase: lplA.
Dihydrolipoate => Dihydrolipoyl-AMP. ATP + Dihydrolipoate <=> Dihydrolipoyl-AMP + Diphosphate (R12434). Catalysed by lipoate---protein ligase: lplA.
(R)-Lipoate => Enzyme N6-(lipoyl)lysine. ATP + (R)-Lipoate + Lipoyl-carrier protein E2 <=> Enzyme N6-(lipoyl)lysine + AMP + Diphosphate (R12449, EC 6.3.1.20). Catalysed by lipoate---protein ligase: lplA.

[Modules complete in this genome]
Pyruvate oxidation, pyruvate => acetyl-CoA (M00307)
